Organism: Kaistella chaponensis. Proteins placed by automatic annotation (unreviewed entries).

Member: glycine hydroxymethyltransferase (EC 2.1.2.1). Genes: glyA (SAMN05421789_101147, A0A1N7J5X0)
  (6R)-5,10-methylene-5,6,7,8-tetrahydrofolate + glycine + H2O = (6S)-5,6,7,8-tetrahydrofolate + L-serine [RHEA:15481]
Member: methylenetetrahydrofolate reductase (NADH) (EC 1.5.1.54); methylenetetrahydrofolate reductase [NAD(P)H] (EC 1.5.1.20). Genes: SAMN05421789_10262 (A0A1N7JHJ0)
  (6S)-5-methyl-5,6,7,8-tetrahydrofolate + NAD(+) = (6R)-5,10-methylene-5,6,7,8-tetrahydrofolate + NADH + H(+) [RHEA:19821]
Member: formate--tetrahydrofolate ligase (EC 6.3.4.3). Genes: fhs (SAMN05421789_11719, A0A1N7NSX1)
  (6S)-5,6,7,8-tetrahydrofolate + formate + ATP = (6R)-10-formyltetrahydrofolate + ADP + phosphate [RHEA:20221]
Member: methenyltetrahydrofolate cyclohydrolase (EC 3.5.4.9); methylenetetrahydrofolate dehydrogenase (NADP(+)) (EC 1.5.1.5). Genes: folD (SAMN05421789_104104, A0A1N7L0F5)
  (6R)-5,10-methenyltetrahydrofolate + H2O = (6R)-10-formyltetrahydrofolate + H(+) [RHEA:23700]
  (6R)-5,10-methylene-5,6,7,8-tetrahydrofolate + NADP(+) = (6R)-5,10-methenyltetrahydrofolate + NADPH [RHEA:22812]

Pathway: tetrahydrofolate interconversion (one-carbon metabolism) in Kaistella chaponensis.
